Phosphatidylglycerol biosynthesis in Schistosoma curassoni

Class: Phospholipid metabolism. Proteins placed by automatic annotation (unreviewed entries).

Sub-pathway: phosphatidylglycerol from CDP-diacylglycerol
Step 1 of 2: CDP-diacylglycerol--glycerol-3-phosphate 1-phosphatidyltransferase (EC 2.7.8.5). Genes: SCUD_LOCUS8131 (A0A183JZH3)
  a CDP-1,2-diacyl-sn-glycerol + sn-glycerol 3-phosphate = a 1,2-diacyl-sn-glycero-3-phospho-(1'-sn-glycero-3'-phosphate) + CMP + H(+) [RHEA:12593]
